Organism: Capsicum annuum
Source: MapMan bin assignment (PLAZA 5.0)

Genes assigned to this bin (4):
CAN.G1161.27, CAN.G362.26, CAN.G362.29, CAN.G649.7

MapMan bin: Lipid metabolism > fatty acid biosynthesis > plastidial fatty acid synthase (ptFAS) system > enoyl-ACP reductase (ER)
Identifier: 5.1.4.5
Parent bin: Lipid metabolism > fatty acid biosynthesis > plastidial fatty acid synthase (ptFAS) system
